Lipids in Colwellia piezophila ATCC BAA 637
Subsystem of EMBL GEMs Colwellia piezophila ATCC BAA 637, a genome-scale metabolic model of Colwellia piezophila ATCC BAA 637. It holds 4 reactions and 1 gene.
The model file names no subsystems; reactions are grouped by the subsystem or pathway that their identifiers have in BiGG, VMH, KEGG or MetaCyc, so a group may be only a fragment of its pathway.

1. Acetyl CoA C acyltransferase  decanoyl CoA, EC 2.3.1.16
   Acetyl-CoA + Decanoyl CoA <-> 3-Oxododecanoyl-CoA + CoA  (cytosol)

2. Acetyl CoA C acyltransferase  dodecanoyl CoA
   Acetyl-CoA + Dodecanoyl CoA n C120CoA <-> 3-Oxotetradecanoyl-CoA + CoA  (cytosol)

3. Acyl CoA dehydrogenase  decanoyl CoA, EC 1.1.1, 1.3.99.3
   NAD+ + Decanoyl CoA <-> Trans-Dec-2-enoyl-CoA + H+ + NADH  (cytosol)
   Genes: WP_019029928.1

4. Acyl CoA dehydrogenase  dodecanoyl CoA
   NAD+ + Dodecanoyl CoA n C120CoA <-> H+ + NADH + Trans Dodec 2 enoyl CoA  (cytosol)
   Genes: WP_019029928.1